Histidine metabolism in Bacillus alcalophilus ATCC 27647 CGMCC 1 3604 AV1934
Subsystem of EMBL GEMs Bacillus alcalophilus ATCC 27647 CGMCC 1 3604 AV1934, a genome-scale metabolic model of Bacillus alcalophilus ATCC 27647 CGMCC 1 3604 AV1934. It holds 9 reactions and 9 genes.
The model file names no subsystems; reactions are grouped by the subsystem or pathway that their identifiers have in BiGG, VMH, KEGG or MetaCyc, so a group may be only a fragment of its pathway.

- H2O + L-Histidinol phosphate => L-Histidinol + Phosphate in the cytosol. Histidinol-phosphatase (EC 3.1.3.15), encoded by WP_003324422.1.
- H2O + L-Histidinol + 2 NAD+ => 3 H+ + L-Histidine + 2 NADH in the cytosol. Histidinol dehydrogenase (EC 1.1.1.23), encoded by WP_003321863.1.
- L-Histidine => Ammonium + Urocanate in the cytosol. Histidase r (EC 4.3.1.3), encoded by WP_003320743.1.
- H2O + Urocanate => 4-Imidazolone-5-propanoate in the cytosol. Urocanase (EC 4.2.1.49), encoded by WP_003320742.1.
- H2O + 4-Imidazolone-5-propanoate => H+ + N-Formimidoyl-L-glutamate in the cytosol. Imidazolonepropionase (EC 3.5.2.7), encoded by WP_003320741.1.
- 1-(5-Phosphoribosyl)-5-[(5-phosphoribosylamino)methylideneamino]imidazole-4-carboxamide <=> 5-[(5-phospho-1-deoxyribulos-1-ylamino)methylideneamino]-1-(5-phosphoribosyl)imidazole-4-carboxamide in the cytosol. 1-(5-phosphoribosyl)-5-[(5-phosphoribosylamino)methylideneamino)imidazole-4-carboxamide isomerase (EC 5.3.1.16), encoded by WP_003321868.1.
- ATP + Alpha-D-Ribose 5-phosphate <=> AMP + H+ + 5-Phospho-alpha-D-ribose 1-diphosphate in the cytosol. Phosphoribosylpyrophosphate synthetase (EC 2.7.6.1), encoded by WP_003322528.1.
- ATP + 5-Phospho-alpha-D-ribose 1-diphosphate => Diphosphate + 1-(5-Phosphoribosyl)-ATP in the cytosol. ATP phosphoribosyltransferase (EC 2.4.2.17), encoded by WP_003321862.1.
- H2O + 1-(5-Phosphoribosyl)-ATP => H+ + Diphosphate + 1-(5-Phosphoribosyl)-AMP in the cytosol. Phosphoribosyl-ATP pyrophosphatase (EC 3.6.1.31), encoded by WP_003321870.1.

Genes: WP_003321862.1, WP_003320743.1, WP_003321863.1, WP_003324422.1, WP_003320741.1, WP_003321870.1, WP_003321868.1, WP_003322528.1, WP_003320742.1